# Solute transport > carrier-mediated transport > CDF superfamily > CDF family > zinc cation transporter (Zn-CDF)

Organism: Actinidia chinensis
Source: MapMan bin assignment (PLAZA 5.0)

Genes assigned to this bin (8):
Actinidia28082 Actinidia06047 Actinidia23913 Actinidia22039 Actinidia34432 Actinidia32396 Actinidia02796 Actinidia36057

Identifier: 24.2.9.2.3
Parent bin: Solute transport > carrier-mediated transport > CDF superfamily > CDF family
